Organism: Metallosphaera yellowstonensis MK1. Proteins placed by automatic annotation (unreviewed entries).

Sub-pathway: L-isoleucine from 2-oxobutanoate
Step 1 of 4: acetolactate synthase (EC 2.2.1.6). Genes: MetMK1DRAFT_00032160 (H2C9E5)
  2 pyruvate + H(+) = (2S)-2-acetolactate + CO2 [RHEA:25249]
Step 2 of 4: ketol-acid reductoisomerase (NADP(+)) (EC 1.1.1.86); ketol-acid reductoisomerase [NAD(P)(+)] (EC 1.1.1.383); ketol-acid reductoisomerase (NAD(+)) (EC 1.1.1.382). Genes: ilvC (MetMK1DRAFT_00032180, H2C9E7)
  (2R)-2,3-dihydroxy-3-methylbutanoate + NADP(+) = (2S)-2-acetolactate + NADPH + H(+) [RHEA:22068]
  (2R,3R)-2,3-dihydroxy-3-methylpentanoate + NADP(+) = (S)-2-ethyl-2-hydroxy-3-oxobutanoate + NADPH + H(+) [RHEA:13493]
  (2R)-2,3-dihydroxy-3-methylbutanoate + NAD(+) = (2S)-2-acetolactate + NADH + H(+) [RHEA:30627]
Step 3 of 4: dihydroxy-acid dehydratase (EC 4.2.1.9). Genes: ilvD (MetMK1DRAFT_00012360, H2C3B2)
  (2R)-2,3-dihydroxy-3-methylbutanoate = 3-methyl-2-oxobutanoate + H2O [RHEA:24809]
  (2R,3R)-2,3-dihydroxy-3-methylpentanoate = (S)-3-methyl-2-oxopentanoate + H2O [RHEA:27694]

Not placed at a step:
Other members. Genes: MetMK1DRAFT_00030400 (H2C8X1)

Pathway: L-isoleucine biosynthesis (amino-acid biosynthesis) in Metallosphaera yellowstonensis MK1.
